MapMan bin: Protein biosynthesis > ribosome biogenesis > small ribosomal subunit (SSU) > SSU processome > pre-40S ribosomal subunit nuclear assembly > UtpB module > assembly factor (UTP18)
Species: Punica granatum
Database: MapMan bin assignment (PLAZA 5.0)
Identifier: 17.1.3.2.1.3.1
Parent bin: Protein biosynthesis > ribosome biogenesis > small ribosomal subunit (SSU) > SSU processome > pre-40S ribosomal subunit nuclear assembly > UtpB module

Genes assigned to this bin (1):
- PGR044G0331
